# Secondary metabolism > phenolics > flavonoid biosynthesis > isoflavonoids > 2-hydroxyisoflavanone dehydratase

Organism: Acer truncatum
Source: MapMan bin assignment (PLAZA 5.0)

Genes assigned to this bin (3):
- Atru.chr4.2508
- Atru.chr4.2509
- Atru.chr4.2511

Identifier: 9.2.2.9.2
Parent bin: Secondary metabolism > phenolics > flavonoid biosynthesis > isoflavonoids
